One subsystem of Path2Models BMID000000142767, a genome-scale metabolic model of Burkholderia phenoliruptrix BR3459a: 13 reactions and 28 genes.
The model assigns no subsystems; reactions are grouped by the KEGG pathway of their KEGG reaction, so a group may be only a fragment of its pathway. Arrows are two-way because the pipeline did not curate directions.

reaction | equation | compartment | EC | gene rule | PMID
4-imidazolone-5-propanoate amidohydrolase | H(+) + H2O + 4-Imidazolone-5-propanoate ⇌ H(+) + N-formimidoyl-L-glutamate(1-) | intracellular | 3.5.2.7 | BUPH_01799 or BUPH_04841 | -
4,5-Dihydro-4-oxo-5-imidazolepropanoate hydro-lyase | H(+) + 4-Imidazolone-5-propanoate ⇌ H(+) + H2O + trans-urocanate | intracellular | 4.2.1.49 | BUPH_01797 or BUPH_08300 | -
L-histidine ammonia-lyase (urocanate-forming) | NH4(+) + trans-urocanate ⇌ L-histidine zwitterion | intracellular | 4.3.1.3 | BUPH_01795 or BUPH_03259 or BUPH_06185 | -
L-histidinal:NAD+ oxidoreductase | H2O + L-histidinal + NAD(+) ⇌ 2 H(+) + NADH(2-) + L-histidine zwitterion | intracellular | 1.1.1.23 | BUPH_06289 | -
Imidazole acetaldehyde:NAD+ oxidoreductase | 2 H(+) + NADH(2-) + imidazole-4-acetate ⇌ imidazole-4-acetaldehyde + H2O + NAD(+) | intracellular | 1.2.1.3 | BUPH_00975 or BUPH_01593 or BUPH_03901 or BUPH_05064 or BUPH_05335 | -
L-Histidinol:NAD+ oxidoreductase | H(+) + NADH(2-) + L-histidinal ⇌ L-histidinol(1+) + NAD(+) | intracellular | 1.1.1.23 | BUPH_06289 | -
1-(5-phospho-D-ribosyl)-ATP:diphosphate phospho-alpha-D-ribosyl-transferase | ATP + 5-phosphoribosyl diphosphate ⇌ diphosphate(3-) + 1-(5-phospho-D-ribosyl)-ATP | intracellular | 2.4.2.17 | BUPH_02819 or BUPH_04825 or BUPH_06290 or BUPH_08305 | -
Phosphoribosyl-ATP pyrophosphohydrolase | H(+) + diphosphate(3-) + 1-(5-phosphoribosyl)-5'-AMP ⇌ 1-(5-phospho-D-ribosyl)-ATP + H2O | intracellular | 3.6.1.31 | BUPH_06281 | -
5-Amino-2-oxopentanoate:2-oxoglutarate aminotransferase | 3-(imidazol-4-yl)-2-oxopropyl phosphate(2-) + L-glutamate ⇌ L-histidinol phosphate(1-) + 2-oxoglutarate | intracellular | 2.6.1.9 | BUPH_03208 or BUPH_04195 or BUPH_06288 or BUPH_08306 | -
D-erythro-1-(Imidazol-4-yl)glycerol 3-phosphate hydro-lyase | 3-(imidazol-4-yl)-2-oxopropyl phosphate(2-) + H2O ⇌ D-erythro-1-(imidazol-4-yl)glycerol 3-phosphate(2-) | intracellular | 4.2.1.19 | BUPH_06287 | -
R04558 | H(+) + D-erythro-1-(imidazol-4-yl)glycerol 3-phosphate(2-) + 5-amino-1-(5-phospho-D-ribosyl)imidazole-4-carboxamide(2-) + L-glutamate ⇌ 5-[(5-phospho-1-deoxy-D-ribulos-1-ylimino)methylamino]-1-(5-phospho-D-ribosyl)imidazole-4-carboxamide + L-glutamine zwitterion | intracellular | 2.4.2.-, 4.1.3.- | BUPH_06283 or BUPH_06285 | -
N-(5'-Phospho-D-ribosylformimino)-5-amino-1- (5''-phospho-D-ribosyl)-4-imidazolecarboxamide ketol-isomerase | 1-(5-phospho-D-ribosyl)-5-[(5-phospho-D-ribosylamino)methylideneamino]imidazole-4-carboxamide(4-) ⇌ 5-[(5-phospho-1-deoxy-D-ribulos-1-ylimino)methylamino]-1-(5-phospho-D-ribosyl)imidazole-4-carboxamide | intracellular | 5.3.1.16 | BUPH_00554 or BUPH_06284 | -
1-(5-phospho-D-ribosyl)-AMP 1,6-hydrolase | 1-(5-phospho-D-ribosyl)-5-[(5-phospho-D-ribosylamino)methylideneamino]imidazole-4-carboxamide(4-) ⇌ 1-(5-phosphoribosyl)-5'-AMP + H2O | intracellular | 3.5.4.19 | BUPH_06282 | -

Genes: BUPH_01799, BUPH_04841, BUPH_01797, BUPH_08300, BUPH_01795, BUPH_03259, BUPH_06185, BUPH_00975, BUPH_01593, BUPH_03901, BUPH_05064, BUPH_05335, BUPH_02819, BUPH_04825, BUPH_06290, BUPH_08305, BUPH_06289, BUPH_03208, BUPH_04195, BUPH_06288, BUPH_08306, BUPH_06287, BUPH_00554, BUPH_06284, BUPH_06282, BUPH_06281, BUPH_06283, BUPH_06285

Subsystem: Histidine metabolism